# Lipid metabolism > lipid degradation > phospholipase activities

Organism: Olea europaea
Source: MapMan bin assignment (PLAZA 5.0)

Lipid metabolism > lipid degradation > phospholipase activities > phospholipase A1 activities (26):
- Oeu008459.1
- Oeu028926.1
- Oeu047385.1
- Oeu004942.1
- Oeu033246.1
- Oeu006704.1
- Oeu063242.1
- Oeu014951.1
- Oeu063331.1
- Oeu006618.1
- Oeu010132.1
- Oeu059708.1
- Oeu017036.1
- Oeu063244.3
- Oeu024164.1
- Oeu063243.1
- Oeu007222.1
- Oeu037977.2
- Oeu025876.2
- Oeu005866.2
- Oeu031322.1
- Oeu040195.1
- Oeu063246.1
- Oeu015207.1
- Oeu008684.1
- Oeu026818.1

Lipid metabolism > lipid degradation > phospholipase activities > phospholipase A2 activities (25):
Oeu001620.1, Oeu003284.1, Oeu003298.1, Oeu004872.1, Oeu009200.1, Oeu012402.1, Oeu016212.1, Oeu016215.1, Oeu021033.1, Oeu027480.1, Oeu028836.1, Oeu032189.1, Oeu033850.2, Oeu036946.1, Oeu037563.1, Oeu039566.1, Oeu039568.1, Oeu040639.1, Oeu043225.1, Oeu044014.1, Oeu050754.1, Oeu050774.1, Oeu051906.1, Oeu052764.1, Oeu063903.1

Lipid metabolism > lipid degradation > phospholipase activities > phospholipase C activities (5):
Oeu009386.1, Oeu025905.1, Oeu032764.1, Oeu037703.1, Oeu041527.1

Lipid metabolism > lipid degradation > phospholipase activities > phospholipase D activities (15):
Oeu007386.1 Oeu021156.1 Oeu024425.1 Oeu024427.1 Oeu025074.1 Oeu026744.1 Oeu031987.1 Oeu042105.1 Oeu043326.3 Oeu045129.1 Oeu045138.7 Oeu045144.1 Oeu057300.1 Oeu058051.1 Oeu062006.2

Identifier: 5.7.2
Parent bin: Lipid metabolism > lipid degradation
Child terms with annotated genes: Lipid metabolism > lipid degradation > phospholipase activities > phospholipase A1 activities (26); Lipid metabolism > lipid degradation > phospholipase activities > phospholipase A2 activities (25); Lipid metabolism > lipid degradation > phospholipase activities > phospholipase C activities (5); Lipid metabolism > lipid degradation > phospholipase activities > phospholipase D activities (15)
